One subsystem of ecYeastGEM_batch (ecModels, model), a genome-scale metabolic model of Saccharomyces cerevisiae S288C: 400 reactions and 22 genes (part 1 of 3).

reaction | equation | compartment | EC | gene rule | PMID
4PP-IP5 pyrophosphorylation to 4,5-PP2-IP4 (No1) | 4-diphospho-1D-myo-inositol pentakisphosphate + ATP + H+ + 0.0092593 prot_Q12494 => 4,5-bis(diphospho)-1D-myo-inositol tetrakisphosphate + ADP | cytoplasm | - | KCS1 | -
5-diphosphoinositol-1,2,3,4,6-pentakisphosphate synthase (No1) | ATP + myo-inositol hexakisphosphate + 0.0092593 prot_Q12494 => 5-diphospho-1D-myo-inositol pentakisphosphate + ADP | cytoplasm | - | KCS1 | -
6PP-IP5 pyrophosphorylation to 5,6-PP2-IP4 (No1) | 6-diphospho-1D-myo-inositol pentakisphosphate + ATP + H+ + 0.0092593 prot_Q12494 => 5,6-bis(diphospho)-1D-myo-inositol tetrakisphosphate + ADP | cytoplasm | - | KCS1 | -
diphosphoinositol-1,3,4,6-tetrakisphosphate synthase (No1) | ATP + 2 H+ + myo-inositol 1,3,4,5,6-pentakisphosphate + 2 phosphate + 0.0092593 prot_Q12494 => 5,6-bis(diphospho)-1D-myo-inositol tetrakisphosphate + ADP + 2 H2O | cytoplasm | - | KCS1 | -
myo-inositol 1-phosphatase (arm) | 1D-myo-inositol 1-phosphate + H2O => pmet_r_0757 | cytoplasm | - | INM2 or INM1 | -
myo-inositol 1-phosphatase (No1) | pmet_r_0757 + 0.0005787 prot_Q05533 => myo-inositol + phosphate | cytoplasm | - | INM2 | -
myo-inositol 1-phosphatase (No2) | pmet_r_0757 + 0.0005787 prot_P38710 => myo-inositol + phosphate | cytoplasm | - | INM1 | -
phosphatidylinositol 4-kinase (1-16:0, 2-16:1), vacuolar membrane (No1) | H+ [vacuolar membrane] + 1-phosphatidyl-1D-myo-inositol (1-16:0, 2-16:1) [vacuolar membrane] + ATP [vacuolar membrane] + 0.00010028 prot_P42951 [cytoplasm] => ADP [vacuolar membrane] + 1-phosphatidyl-1D-myo-inositol 4-phosphate (1-16:0, 2-16:1) [vacuolar membrane] | several | - | LSB6 | -
phosphatidylinositol 4-kinase (1-16:1, 2-16:1), vacuolar membrane (No1) | H+ [vacuolar membrane] + ATP [vacuolar membrane] + 1-phosphatidyl-1D-myo-inositol (1-16:1, 2-16:1) [vacuolar membrane] + 0.00010028 prot_P42951 [cytoplasm] => ADP [vacuolar membrane] + 1-phosphatidyl-1D-myo-inositol 4-phosphate (1-16:1, 2-16:1) [vacuolar membrane] | several | - | LSB6 | -
phosphatidylinositol 4-kinase (1-18:0, 2-16:1), vacuolar membrane (No1) | H+ [vacuolar membrane] + ATP [vacuolar membrane] + 1-phosphatidyl-1D-myo-inositol (1-18:0, 2-16:1) [vacuolar membrane] + 0.00010028 prot_P42951 [cytoplasm] => ADP [vacuolar membrane] + 1-phosphatidyl-1D-myo-inositol 4-phosphate (1-18:0, 2-16:1) [vacuolar membrane] | several | - | LSB6 | -
phosphatidylinositol 4-kinase (1-18:1, 2-16:1), vacuolar membrane (No1) | H+ [vacuolar membrane] + ATP [vacuolar membrane] + 1-phosphatidyl-1D-myo-inositol (1-18:1, 2-16:1) [vacuolar membrane] + 0.00010028 prot_P42951 [cytoplasm] => ADP [vacuolar membrane] + 1-phosphatidyl-1D-myo-inositol 4-phosphate (1-18:1, 2-16:1) [vacuolar membrane] | several | - | LSB6 | -
phosphatidylinositol 4-kinase (1-16:0, 2-18:1), vacuolar membrane (No1) | H+ [vacuolar membrane] + ATP [vacuolar membrane] + 1-phosphatidyl-1D-myo-inositol (1-16:0, 2-18:1) [vacuolar membrane] + 0.00010028 prot_P42951 [cytoplasm] => ADP [vacuolar membrane] + 1-phosphatidyl-1D-myo-inositol 4-phosphate (1-16:0, 2-18:1) [vacuolar membrane] | several | - | LSB6 | -
phosphatidylinositol 4-kinase (1-16:1, 2-18:1), vacuolar membrane (No1) | H+ [vacuolar membrane] + ATP [vacuolar membrane] + 1-phosphatidyl-1D-myo-inositol (1-16:1, 2-18:1) [vacuolar membrane] + 0.00010028 prot_P42951 [cytoplasm] => ADP [vacuolar membrane] + 1-phosphatidyl-1D-myo-inositol 4-phosphate (1-16:1, 2-18:1) [vacuolar membrane] | several | - | LSB6 | -
phosphatidylinositol 4-kinase (1-18:0, 2-18:1), vacuolar membrane (No1) | H+ [vacuolar membrane] + ATP [vacuolar membrane] + 1-phosphatidyl-1D-myo-inositol (1-18:0, 2-18:1) [vacuolar membrane] + 0.00010028 prot_P42951 [cytoplasm] => ADP [vacuolar membrane] + 1-phosphatidyl-1D-myo-inositol 4-phosphate (1-18:0, 2-18:1) [vacuolar membrane] | several | - | LSB6 | -
phosphatidylinositol 4-kinase (1-18:1, 2-18:1), vacuolar membrane (No1) | H+ [vacuolar membrane] + ATP [vacuolar membrane] + 1-phosphatidyl-1D-myo-inositol (1-18:1, 2-18:1) [vacuolar membrane] + 0.00010028 prot_P42951 [cytoplasm] => ADP [vacuolar membrane] + 1-phosphatidyl-1D-myo-inositol 4-phosphate (1-18:1, 2-18:1) [vacuolar membrane] | several | - | LSB6 | -
phosphatidylinositol 4-kinase (1-16:0, 2-16:1), nucleus (No1) | ATP [nucleus] + H+ [nucleus] + 1-phosphatidyl-1D-myo-inositol (1-16:0, 2-16:1) [nucleus] + 0.00010028 prot_P39104 [cytoplasm] => ADP [nucleus] + 1-phosphatidyl-1D-myo-inositol 4-phosphate (1-16:0, 2-16:1) [nucleus] | several | - | PIK1 | -
PI 4-P 5-kinase (1-16:0, 2-16:1), nucleus (No1) | ATP [nucleus] + H+ [nucleus] + 1-phosphatidyl-1D-myo-inositol 4-phosphate (1-16:0, 2-16:1) [nucleus] + 0.00015525 prot_P38994 [cytoplasm] => ADP [nucleus] + 1-phosphatidyl-1D-myo-inositol 4,5-bisphosphate (1-16:0, 2-16:1) [nucleus] | several | - | MSS4 | -
PI 4,5-P2 phospholipase C (1-16:0, 2-16:1), nucleus (No1) | H2O [nucleus] + 1-phosphatidyl-1D-myo-inositol 4,5-bisphosphate (1-16:0, 2-16:1) [nucleus] + 3.2023e-07 prot_P32383 [cytoplasm] => 1D-myo-inositol 1,4,5-trisphosphate [nucleus] + 6 H+ [nucleus] + diglyceride (1-16:0, 2-16:1) [nucleus] | several | - | PLC1 | -
inositol-1,4,5-triphosphate 6-kinase, nucleus (No1) | 1D-myo-inositol 1,4,5-trisphosphate [nucleus] + ATP [nucleus] + 2.3125e-05 prot_P07250 [cytoplasm] => 1D-myo-inositol 1,4,5,6-tetrakisphosphate [nucleus] + ADP [nucleus] + H+ [nucleus] | several | - | ARG82 | -
inositol-1,4,5,6- tetrakisphosphate 3-kinase, nucleus (No1) | 1D-myo-inositol 1,4,5,6-tetrakisphosphate [nucleus] + ATP [nucleus] + 2.3125e-05 prot_P07250 [cytoplasm] => ADP [nucleus] + H+ [nucleus] + myo-inositol 1,3,4,5,6-pentakisphosphate [nucleus] | several | - | ARG82 | -
inositol-1,3,4,5,6-pentakisphosphate 2-kinase (No1) | ATP [nucleus] + myo-inositol 1,3,4,5,6-pentakisphosphate [nucleus] + 0.00037844 prot_Q06667 [cytoplasm] => ADP [nucleus] + H+ [nucleus] + myo-inositol hexakisphosphate [nucleus] | several | - | IPK1 | -
inositol-1,4,5-trisphosphate 3-kinase, nucleus (No1) | 1D-myo-inositol 1,4,5-trisphosphate [nucleus] + ATP [nucleus] + 2.3125e-05 prot_P07250 [cytoplasm] => 1D-myo-inositol 1,3,4,5-tetrakisphosphate [nucleus] + ADP [nucleus] + H+ [nucleus] | several | - | ARG82 | -
inositol-1,3,4,5-triphosphate 6-kinase, nucleus (No1) | 1D-myo-inositol 1,3,4,5-tetrakisphosphate [nucleus] + ATP [nucleus] + 2.3125e-05 prot_P07250 [cytoplasm] => ADP [nucleus] + H+ [nucleus] + myo-inositol 1,3,4,5,6-pentakisphosphate [nucleus] | several | - | ARG82 | -
phosphatidylinositol 4-kinase (1-16:1, 2-16:1), nucleus (No1) | ATP [nucleus] + H+ [nucleus] + 1-phosphatidyl-1D-myo-inositol (1-16:1, 2-16:1) [nucleus] + 0.00010028 prot_P39104 [cytoplasm] => ADP [nucleus] + 1-phosphatidyl-1D-myo-inositol 4-phosphate (1-16:1, 2-16:1) [nucleus] | several | - | PIK1 | -
PI 4-P 5-kinase (1-16:1, 2-16:1), nucleus (No1) | ATP [nucleus] + H+ [nucleus] + 1-phosphatidyl-1D-myo-inositol 4-phosphate (1-16:1, 2-16:1) [nucleus] + 0.00015525 prot_P38994 [cytoplasm] => ADP [nucleus] + 1-phosphatidyl-1D-myo-inositol 4,5-bisphosphate (1-16:1, 2-16:1) [nucleus] | several | - | MSS4 | -
PI 4,5-P2 phospholipase C (1-16:1, 2-16:1), nucleus (No1) | H2O [nucleus] + 1-phosphatidyl-1D-myo-inositol 4,5-bisphosphate (1-16:1, 2-16:1) [nucleus] + 3.2023e-07 prot_P32383 [cytoplasm] => 1D-myo-inositol 1,4,5-trisphosphate [nucleus] + 6 H+ [nucleus] + diglyceride (1-16:1, 2-16:1) [nucleus] | several | - | PLC1 | -
phosphatidylinositol 4-kinase (1-18:0, 2-16:1), nucleus (No1) | ATP [nucleus] + H+ [nucleus] + 1-phosphatidyl-1D-myo-inositol (1-18:0, 2-16:1) [nucleus] + 0.00010028 prot_P39104 [cytoplasm] => ADP [nucleus] + 1-phosphatidyl-1D-myo-inositol 4-phosphate (1-18:0, 2-16:1) [nucleus] | several | - | PIK1 | -
PI 4-P 5-kinase (1-18:0, 2-16:1), nucleus (No1) | ATP [nucleus] + H+ [nucleus] + 1-phosphatidyl-1D-myo-inositol 4-phosphate (1-18:0, 2-16:1) [nucleus] + 0.00015525 prot_P38994 [cytoplasm] => ADP [nucleus] + 1-phosphatidyl-1D-myo-inositol 4,5-bisphosphate (1-18:0, 2-16:1) [nucleus] | several | - | MSS4 | -
PI 4,5-P2 phospholipase C (1-18:0, 2-16:1), nucleus (No1) | H2O [nucleus] + 1-phosphatidyl-1D-myo-inositol 4,5-bisphosphate (1-18:0, 2-16:1) [nucleus] + 3.2023e-07 prot_P32383 [cytoplasm] => 1D-myo-inositol 1,4,5-trisphosphate [nucleus] + 6 H+ [nucleus] + diglyceride (1-18:0, 2-16:1) [nucleus] | several | - | PLC1 | -
phosphatidylinositol 4-kinase (1-18:1, 2-16:1), nucleus (No1) | ATP [nucleus] + H+ [nucleus] + 1-phosphatidyl-1D-myo-inositol (1-18:1, 2-16:1) [nucleus] + 0.00010028 prot_P39104 [cytoplasm] => ADP [nucleus] + 1-phosphatidyl-1D-myo-inositol 4-phosphate (1-18:1, 2-16:1) [nucleus] | several | - | PIK1 | -
PI 4-P 5-kinase (1-18:1, 2-16:1), nucleus (No1) | ATP [nucleus] + H+ [nucleus] + 1-phosphatidyl-1D-myo-inositol 4-phosphate (1-18:1, 2-16:1) [nucleus] + 0.00015525 prot_P38994 [cytoplasm] => ADP [nucleus] + 1-phosphatidyl-1D-myo-inositol 4,5-bisphosphate (1-18:1, 2-16:1) [nucleus] | several | - | MSS4 | -
PI 4,5-P2 phospholipase C (1-18:1, 2-16:1), nucleus (No1) | H2O [nucleus] + 1-phosphatidyl-1D-myo-inositol 4,5-bisphosphate (1-18:1, 2-16:1) [nucleus] + 3.2023e-07 prot_P32383 [cytoplasm] => 1D-myo-inositol 1,4,5-trisphosphate [nucleus] + 6 H+ [nucleus] + diglyceride (1-18:1, 2-16:1) [nucleus] | several | - | PLC1 | -
phosphatidylinositol 4-kinase (1-16:0, 2-18:1), nucleus (No1) | ATP [nucleus] + H+ [nucleus] + 1-phosphatidyl-1D-myo-inositol (1-16:0, 2-18:1) [nucleus] + 0.00010028 prot_P39104 [cytoplasm] => ADP [nucleus] + 1-phosphatidyl-1D-myo-inositol 4-phosphate (1-16:0, 2-18:1) [nucleus] | several | - | PIK1 | -
PI 4-P 5-kinase (1-16:0, 2-18:1), nucleus (No1) | ATP [nucleus] + H+ [nucleus] + 1-phosphatidyl-1D-myo-inositol 4-phosphate (1-16:0, 2-18:1) [nucleus] + 0.00015525 prot_P38994 [cytoplasm] => ADP [nucleus] + 1-phosphatidyl-1D-myo-inositol 4,5-bisphosphate (1-16:0, 2-18:1) [nucleus] | several | - | MSS4 | -
PI 4,5-P2 phospholipase C (1-16:0, 2-18:1), nucleus (No1) | H2O [nucleus] + 1-phosphatidyl-1D-myo-inositol 4,5-bisphosphate (1-16:0, 2-18:1) [nucleus] + 3.2023e-07 prot_P32383 [cytoplasm] => 1D-myo-inositol 1,4,5-trisphosphate [nucleus] + 6 H+ [nucleus] + diglyceride (1-16:0, 2-18:1) [nucleus] | several | - | PLC1 | -
phosphatidylinositol 4-kinase (1-16:1, 2-18:1), nucleus (No1) | ATP [nucleus] + H+ [nucleus] + 1-phosphatidyl-1D-myo-inositol (1-16:1, 2-18:1) [nucleus] + 0.00010028 prot_P39104 [cytoplasm] => ADP [nucleus] + 1-phosphatidyl-1D-myo-inositol 4-phosphate (1-16:1, 2-18:1) [nucleus] | several | - | PIK1 | -
PI 4-P 5-kinase (1-16:1, 2-18:1), nucleus (No1) | ATP [nucleus] + H+ [nucleus] + 1-phosphatidyl-1D-myo-inositol 4-phosphate (1-16:1, 2-18:1) [nucleus] + 0.00015525 prot_P38994 [cytoplasm] => ADP [nucleus] + 1-phosphatidyl-1D-myo-inositol 4,5-bisphosphate (1-16:1, 2-18:1) [nucleus] | several | - | MSS4 | -
PI 4,5-P2 phospholipase C (1-16:1, 2-18:1), nucleus (No1) | H2O [nucleus] + 1-phosphatidyl-1D-myo-inositol 4,5-bisphosphate (1-16:1, 2-18:1) [nucleus] + 3.2023e-07 prot_P32383 [cytoplasm] => 1D-myo-inositol 1,4,5-trisphosphate [nucleus] + 6 H+ [nucleus] + diglyceride (1-16:1, 2-18:1) [nucleus] | several | - | PLC1 | -
phosphatidylinositol 4-kinase (1-18:0, 2-18:1), nucleus (No1) | ATP [nucleus] + H+ [nucleus] + 1-phosphatidyl-1D-myo-inositol (1-18:0, 2-18:1) [nucleus] + 0.00010028 prot_P39104 [cytoplasm] => ADP [nucleus] + 1-phosphatidyl-1D-myo-inositol 4-phosphate (1-18:0, 2-18:1) [nucleus] | several | - | PIK1 | -
PI 4-P 5-kinase (1-18:0, 2-18:1), nucleus (No1) | ATP [nucleus] + H+ [nucleus] + 1-phosphatidyl-1D-myo-inositol 4-phosphate (1-18:0, 2-18:1) [nucleus] + 0.00015525 prot_P38994 [cytoplasm] => ADP [nucleus] + 1-phosphatidyl-1D-myo-inositol 4,5-bisphosphate (1-18:0, 2-18:1) [nucleus] | several | - | MSS4 | -
PI 4,5-P2 phospholipase C (1-18:0, 2-18:1), nucleus (No1) | H2O [nucleus] + 1-phosphatidyl-1D-myo-inositol 4,5-bisphosphate (1-18:0, 2-18:1) [nucleus] + 3.2023e-07 prot_P32383 [cytoplasm] => 1D-myo-inositol 1,4,5-trisphosphate [nucleus] + 6 H+ [nucleus] + diglyceride (1-18:0, 2-18:1) [nucleus] | several | - | PLC1 | -
phosphatidylinositol 4-kinase (1-18:1, 2-18:1), nucleus (No1) | ATP [nucleus] + H+ [nucleus] + 1-phosphatidyl-1D-myo-inositol (1-18:1, 2-18:1) [nucleus] + 0.00010028 prot_P39104 [cytoplasm] => ADP [nucleus] + 1-phosphatidyl-1D-myo-inositol 4-phosphate (1-18:1, 2-18:1) [nucleus] | several | - | PIK1 | -
PI 4-P 5-kinase (1-18:1, 2-18:1), nucleus (No1) | ATP [nucleus] + H+ [nucleus] + 1-phosphatidyl-1D-myo-inositol 4-phosphate (1-18:1, 2-18:1) [nucleus] + 0.00015525 prot_P38994 [cytoplasm] => ADP [nucleus] + 1-phosphatidyl-1D-myo-inositol 4,5-bisphosphate (1-18:1, 2-18:1) [nucleus] | several | - | MSS4 | -
PI 4,5-P2 phospholipase C (1-18:1, 2-18:1), nucleus (No1) | H2O [nucleus] + 1-phosphatidyl-1D-myo-inositol 4,5-bisphosphate (1-18:1, 2-18:1) [nucleus] + 3.2023e-07 prot_P32383 [cytoplasm] => 1D-myo-inositol 1,4,5-trisphosphate [nucleus] + 6 H+ [nucleus] + diglyceride (1-18:1, 2-18:1) [nucleus] | several | - | PLC1 | -
phosphatidylinositol 3-kinase (1-16:0, 2-16:1), vacuolar membrane (No1) | H+ [vacuolar membrane] + 1-phosphatidyl-1D-myo-inositol (1-16:0, 2-16:1) [vacuolar membrane] + ATP [vacuolar membrane] + 1.7361 prot_P22219 [cytoplasm] + 1.7361 prot_P22543 [cytoplasm] => ADP [vacuolar membrane] + 1-phosphatidyl-1D-myo-inositol 3-phosphate (1-16:0, 2-16:1) [vacuolar membrane] | several | - | VPS15 and VPS34 | -
PI 3-P 5-kinase (1-16:0, 2-16:1), vacuolar membrane (No1) | H+ [vacuolar membrane] + ATP [vacuolar membrane] + 1-phosphatidyl-1D-myo-inositol 3-phosphate (1-16:0, 2-16:1) [vacuolar membrane] + 4.9781e-06 prot_P34756 [cytoplasm] => ADP [vacuolar membrane] + 1-phosphatidyl-1D-myo-inositol 3,5-bisphosphate (1-16:0, 2-16:1) [vacuolar membrane] | several | - | FAB1 | -
phosphatidylinositol 3-kinase (1-16:1, 2-16:1), vacuolar membrane (No1) | H+ [vacuolar membrane] + ATP [vacuolar membrane] + 1-phosphatidyl-1D-myo-inositol (1-16:1, 2-16:1) [vacuolar membrane] + 1.7361 prot_P22219 [cytoplasm] + 1.7361 prot_P22543 [cytoplasm] => ADP [vacuolar membrane] + 1-phosphatidyl-1D-myo-inositol 3-phosphate (1-16:1, 2-16:1) [vacuolar membrane] | several | - | VPS15 and VPS34 | -
PI 3-P 5-kinase (1-16:1, 2-16:1), vacuolar membrane (No1) | H+ [vacuolar membrane] + ATP [vacuolar membrane] + 1-phosphatidyl-1D-myo-inositol 3-phosphate (1-16:1, 2-16:1) [vacuolar membrane] + 4.9781e-06 prot_P34756 [cytoplasm] => ADP [vacuolar membrane] + 1-phosphatidyl-1D-myo-inositol 3,5-bisphosphate (1-16:1, 2-16:1) [vacuolar membrane] | several | - | FAB1 | -
phosphatidylinositol 3-kinase (1-18:0, 2-16:1), vacuolar membrane (No1) | H+ [vacuolar membrane] + ATP [vacuolar membrane] + 1-phosphatidyl-1D-myo-inositol (1-18:0, 2-16:1) [vacuolar membrane] + 1.7361 prot_P22219 [cytoplasm] + 1.7361 prot_P22543 [cytoplasm] => ADP [vacuolar membrane] + 1-phosphatidyl-1D-myo-inositol 3-phosphate (1-18:0, 2-16:1) [vacuolar membrane] | several | - | VPS15 and VPS34 | -
PI 3-P 5-kinase (1-18:0, 2-16:1), vacuolar membrane (No1) | H+ [vacuolar membrane] + ATP [vacuolar membrane] + 1-phosphatidyl-1D-myo-inositol 3-phosphate (1-18:0, 2-16:1) [vacuolar membrane] + 4.9781e-06 prot_P34756 [cytoplasm] => ADP [vacuolar membrane] + 1-phosphatidyl-1D-myo-inositol 3,5-bisphosphate (1-18:0, 2-16:1) [vacuolar membrane] | several | - | FAB1 | -
phosphatidylinositol 3-kinase (1-18:1, 2-16:1), vacuolar membrane (No1) | H+ [vacuolar membrane] + ATP [vacuolar membrane] + 1-phosphatidyl-1D-myo-inositol (1-18:1, 2-16:1) [vacuolar membrane] + 1.7361 prot_P22219 [cytoplasm] + 1.7361 prot_P22543 [cytoplasm] => ADP [vacuolar membrane] + 1-phosphatidyl-1D-myo-inositol 3-phosphate (1-18:1, 2-16:1) [vacuolar membrane] | several | - | VPS15 and VPS34 | -
PI 3-P 5-kinase (1-18:1, 2-16:1), vacuolar membrane (No1) | H+ [vacuolar membrane] + ATP [vacuolar membrane] + 1-phosphatidyl-1D-myo-inositol 3-phosphate (1-18:1, 2-16:1) [vacuolar membrane] + 4.9781e-06 prot_P34756 [cytoplasm] => ADP [vacuolar membrane] + 1-phosphatidyl-1D-myo-inositol 3,5-bisphosphate (1-18:1, 2-16:1) [vacuolar membrane] | several | - | FAB1 | -
phosphatidylinositol 3-kinase (1-16:0, 2-18:1), vacuolar membrane (No1) | H+ [vacuolar membrane] + ATP [vacuolar membrane] + 1-phosphatidyl-1D-myo-inositol (1-16:0, 2-18:1) [vacuolar membrane] + 1.7361 prot_P22219 [cytoplasm] + 1.7361 prot_P22543 [cytoplasm] => ADP [vacuolar membrane] + 1-phosphatidyl-1D-myo-inositol 3-phosphate (1-16:0, 2-18:1) [vacuolar membrane] | several | - | VPS15 and VPS34 | -
PI 3-P 5-kinase (1-16:0, 2-18:1), vacuolar membrane (No1) | H+ [vacuolar membrane] + ATP [vacuolar membrane] + 1-phosphatidyl-1D-myo-inositol 3-phosphate (1-16:0, 2-18:1) [vacuolar membrane] + 4.9781e-06 prot_P34756 [cytoplasm] => ADP [vacuolar membrane] + 1-phosphatidyl-1D-myo-inositol 3,5-bisphosphate (1-16:0, 2-18:1) [vacuolar membrane] | several | - | FAB1 | -
phosphatidylinositol 3-kinase (1-16:1, 2-18:1), vacuolar membrane (No1) | H+ [vacuolar membrane] + ATP [vacuolar membrane] + 1-phosphatidyl-1D-myo-inositol (1-16:1, 2-18:1) [vacuolar membrane] + 1.7361 prot_P22219 [cytoplasm] + 1.7361 prot_P22543 [cytoplasm] => ADP [vacuolar membrane] + 1-phosphatidyl-1D-myo-inositol 3-phosphate (1-16:1, 2-18:1) [vacuolar membrane] | several | - | VPS15 and VPS34 | -
PI 3-P 5-kinase (1-16:1, 2-18:1), vacuolar membrane (No1) | H+ [vacuolar membrane] + ATP [vacuolar membrane] + 1-phosphatidyl-1D-myo-inositol 3-phosphate (1-16:1, 2-18:1) [vacuolar membrane] + 4.9781e-06 prot_P34756 [cytoplasm] => ADP [vacuolar membrane] + 1-phosphatidyl-1D-myo-inositol 3,5-bisphosphate (1-16:1, 2-18:1) [vacuolar membrane] | several | - | FAB1 | -
phosphatidylinositol 3-kinase (1-18:0, 2-18:1), vacuolar membrane (No1) | H+ [vacuolar membrane] + ATP [vacuolar membrane] + 1-phosphatidyl-1D-myo-inositol (1-18:0, 2-18:1) [vacuolar membrane] + 1.7361 prot_P22219 [cytoplasm] + 1.7361 prot_P22543 [cytoplasm] => ADP [vacuolar membrane] + 1-phosphatidyl-1D-myo-inositol 3-phosphate (1-18:0, 2-18:1) [vacuolar membrane] | several | - | VPS15 and VPS34 | -
PI 3-P 5-kinase (1-18:0, 2-18:1), vacuolar membrane (No1) | H+ [vacuolar membrane] + ATP [vacuolar membrane] + 1-phosphatidyl-1D-myo-inositol 3-phosphate (1-18:0, 2-18:1) [vacuolar membrane] + 4.9781e-06 prot_P34756 [cytoplasm] => ADP [vacuolar membrane] + 1-phosphatidyl-1D-myo-inositol 3,5-bisphosphate (1-18:0, 2-18:1) [vacuolar membrane] | several | - | FAB1 | -
phosphatidylinositol 3-kinase (1-18:1, 2-18:1), vacuolar membrane (No1) | H+ [vacuolar membrane] + ATP [vacuolar membrane] + 1-phosphatidyl-1D-myo-inositol (1-18:1, 2-18:1) [vacuolar membrane] + 1.7361 prot_P22219 [cytoplasm] + 1.7361 prot_P22543 [cytoplasm] => ADP [vacuolar membrane] + 1-phosphatidyl-1D-myo-inositol 3-phosphate (1-18:1, 2-18:1) [vacuolar membrane] | several | - | VPS15 and VPS34 | -
PI 3-P 5-kinase (1-18:1, 2-18:1), vacuolar membrane (No1) | H+ [vacuolar membrane] + ATP [vacuolar membrane] + 1-phosphatidyl-1D-myo-inositol 3-phosphate (1-18:1, 2-18:1) [vacuolar membrane] + 4.9781e-06 prot_P34756 [cytoplasm] => ADP [vacuolar membrane] + 1-phosphatidyl-1D-myo-inositol 3,5-bisphosphate (1-18:1, 2-18:1) [vacuolar membrane] | several | - | FAB1 | -
PI 4,5-P2 phospholipase C (1-16:0, 2-16:1), cytoplasm (No1) | H2O + 1-phosphatidyl-1D-myo-inositol 4,5-bisphosphate (1-16:0, 2-16:1) + 3.2023e-07 prot_P32383 => 6 H+ + diglyceride (1-16:0, 2-16:1) + 1D-myo-inositol 1,4,5-trisphosphate | cytoplasm | - | PLC1 | -
PI 4,5-P2 phospholipase C (1-16:1, 2-16:1), cytoplasm (No1) | H2O + 1-phosphatidyl-1D-myo-inositol 4,5-bisphosphate (1-16:1, 2-16:1) + 3.2023e-07 prot_P32383 => 6 H+ + 1D-myo-inositol 1,4,5-trisphosphate + diglyceride (1-16:1, 2-16:1) | cytoplasm | - | PLC1 | -
PI 4,5-P2 phospholipase C (1-18:0, 2-16:1), cytoplasm (No1) | H2O + 1-phosphatidyl-1D-myo-inositol 4,5-bisphosphate (1-18:0, 2-16:1) + 3.2023e-07 prot_P32383 => 6 H+ + 1D-myo-inositol 1,4,5-trisphosphate + diglyceride (1-18:0, 2-16:1) | cytoplasm | - | PLC1 | -
PI 4,5-P2 phospholipase C (1-18:1, 2-16:1), cytoplasm (No1) | H2O + 1-phosphatidyl-1D-myo-inositol 4,5-bisphosphate (1-18:1, 2-16:1) + 3.2023e-07 prot_P32383 => 6 H+ + 1D-myo-inositol 1,4,5-trisphosphate + diglyceride (1-18:1, 2-16:1) | cytoplasm | - | PLC1 | -
PI 4,5-P2 phospholipase C (1-16:0, 2-18:1), cytoplasm (No1) | H2O + 1-phosphatidyl-1D-myo-inositol 4,5-bisphosphate (1-16:0, 2-18:1) + 3.2023e-07 prot_P32383 => 6 H+ + 1D-myo-inositol 1,4,5-trisphosphate + diglyceride (1-16:0, 2-18:1) | cytoplasm | - | PLC1 | -
PI 4,5-P2 phospholipase C (1-16:1, 2-18:1), cytoplasm (No1) | H2O + 1-phosphatidyl-1D-myo-inositol 4,5-bisphosphate (1-16:1, 2-18:1) + 3.2023e-07 prot_P32383 => 6 H+ + 1D-myo-inositol 1,4,5-trisphosphate + diglyceride (1-16:1, 2-18:1) | cytoplasm | - | PLC1 | -
PI 4,5-P2 phospholipase C (1-18:0, 2-18:1), cytoplasm (No1) | H2O + 1-phosphatidyl-1D-myo-inositol 4,5-bisphosphate (1-18:0, 2-18:1) + 3.2023e-07 prot_P32383 => 6 H+ + 1D-myo-inositol 1,4,5-trisphosphate + diglyceride (1-18:0, 2-18:1) | cytoplasm | - | PLC1 | -
PI 4,5-P2 phospholipase C (1-18:1, 2-18:1), cytoplasm (No1) | H2O + 1-phosphatidyl-1D-myo-inositol 4,5-bisphosphate (1-18:1, 2-18:1) + 3.2023e-07 prot_P32383 => 6 H+ + 1D-myo-inositol 1,4,5-trisphosphate + diglyceride (1-18:1, 2-18:1) | cytoplasm | - | PLC1 | -
PI 3-P phosphatase (1-16:0, 2-16:1), ER membrane (No1) | H2O [endoplasmic reticulum membrane] + 1-phosphatidyl-1D-myo-inositol 3-phosphate (1-16:0, 2-16:1) [endoplasmic reticulum membrane] + 3.3347e-07 prot_P32368 [cytoplasm] => 2 H+ [endoplasmic reticulum membrane] + phosphate [endoplasmic reticulum membrane] + 1-phosphatidyl-1D-myo-inositol (1-16:0, 2-16:1) [endoplasmic reticulum membrane] | several | - | SAC1 | -
PI 3-P phosphatase (1-16:1, 2-16:1), ER membrane (No1) | H2O [endoplasmic reticulum membrane] + 1-phosphatidyl-1D-myo-inositol 3-phosphate (1-16:1, 2-16:1) [endoplasmic reticulum membrane] + 3.3347e-07 prot_P32368 [cytoplasm] => 2 H+ [endoplasmic reticulum membrane] + phosphate [endoplasmic reticulum membrane] + 1-phosphatidyl-1D-myo-inositol (1-16:1, 2-16:1) [endoplasmic reticulum membrane] | several | - | SAC1 | -
PI 3-P phosphatase (1-18:0, 2-16:1), ER membrane (No1) | H2O [endoplasmic reticulum membrane] + 1-phosphatidyl-1D-myo-inositol 3-phosphate (1-18:0, 2-16:1) [endoplasmic reticulum membrane] + 3.3347e-07 prot_P32368 [cytoplasm] => 2 H+ [endoplasmic reticulum membrane] + phosphate [endoplasmic reticulum membrane] + 1-phosphatidyl-1D-myo-inositol (1-18:0, 2-16:1) [endoplasmic reticulum membrane] | several | - | SAC1 | -
PI 3-P phosphatase (1-18:1, 2-16:1), ER membrane (No1) | H2O [endoplasmic reticulum membrane] + 1-phosphatidyl-1D-myo-inositol 3-phosphate (1-18:1, 2-16:1) [endoplasmic reticulum membrane] + 3.3347e-07 prot_P32368 [cytoplasm] => 2 H+ [endoplasmic reticulum membrane] + phosphate [endoplasmic reticulum membrane] + 1-phosphatidyl-1D-myo-inositol (1-18:1, 2-16:1) [endoplasmic reticulum membrane] | several | - | SAC1 | -
PI 3-P phosphatase (1-16:0, 2-18:1), ER membrane (No1) | H2O [endoplasmic reticulum membrane] + 1-phosphatidyl-1D-myo-inositol 3-phosphate (1-16:0, 2-18:1) [endoplasmic reticulum membrane] + 3.3347e-07 prot_P32368 [cytoplasm] => 2 H+ [endoplasmic reticulum membrane] + phosphate [endoplasmic reticulum membrane] + 1-phosphatidyl-1D-myo-inositol (1-16:0, 2-18:1) [endoplasmic reticulum membrane] | several | - | SAC1 | -
PI 3-P phosphatase (1-16:1, 2-18:1), ER membrane (No1) | H2O [endoplasmic reticulum membrane] + 1-phosphatidyl-1D-myo-inositol 3-phosphate (1-16:1, 2-18:1) [endoplasmic reticulum membrane] + 3.3347e-07 prot_P32368 [cytoplasm] => 2 H+ [endoplasmic reticulum membrane] + phosphate [endoplasmic reticulum membrane] + 1-phosphatidyl-1D-myo-inositol (1-16:1, 2-18:1) [endoplasmic reticulum membrane] | several | - | SAC1 | -
PI 3-P phosphatase (1-18:0, 2-18:1), ER membrane (No1) | H2O [endoplasmic reticulum membrane] + 1-phosphatidyl-1D-myo-inositol 3-phosphate (1-18:0, 2-18:1) [endoplasmic reticulum membrane] + 3.3347e-07 prot_P32368 [cytoplasm] => 2 H+ [endoplasmic reticulum membrane] + phosphate [endoplasmic reticulum membrane] + 1-phosphatidyl-1D-myo-inositol (1-18:0, 2-18:1) [endoplasmic reticulum membrane] | several | - | SAC1 | -
PI 3-P phosphatase (1-18:1, 2-18:1), ER membrane (No1) | H2O [endoplasmic reticulum membrane] + 1-phosphatidyl-1D-myo-inositol 3-phosphate (1-18:1, 2-18:1) [endoplasmic reticulum membrane] + 3.3347e-07 prot_P32368 [cytoplasm] => 2 H+ [endoplasmic reticulum membrane] + phosphate [endoplasmic reticulum membrane] + 1-phosphatidyl-1D-myo-inositol (1-18:1, 2-18:1) [endoplasmic reticulum membrane] | several | - | SAC1 | -
PI 3-P phosphatase (1-16:0, 2-16:1), Golgi membrane (No1) | H2O [Golgi membrane] + 1-phosphatidyl-1D-myo-inositol 3-phosphate (1-16:0, 2-16:1) [Golgi membrane] + 3.3347e-07 prot_P32368 [cytoplasm] => phosphate [Golgi membrane] + 2 H+ [Golgi membrane] + 1-phosphatidyl-1D-myo-inositol (1-16:0, 2-16:1) [Golgi membrane] | several | - | SAC1 | -
phosphatidylinositol 4-kinase (1-16:0, 2-16:1), Golgi membrane (No1) | H+ [Golgi membrane] + 1-phosphatidyl-1D-myo-inositol (1-16:0, 2-16:1) [Golgi membrane] + ATP [Golgi membrane] + 0.00010028 prot_P39104 [cytoplasm] + 0.00010028 prot_Q06389 [cytoplasm] => ADP [Golgi membrane] + 1-phosphatidyl-1D-myo-inositol 4-phosphate (1-16:0, 2-16:1) [Golgi membrane] | several | - | FRQ1 and PIK1 | -
PI 4-P phosphatase (1-16:0, 2-16:1), Golgi membrane (No1) | H2O [Golgi membrane] + 1-phosphatidyl-1D-myo-inositol 4-phosphate (1-16:0, 2-16:1) [Golgi membrane] + 3.3347e-07 prot_P32368 [cytoplasm] => phosphate [Golgi membrane] + 2 H+ [Golgi membrane] + 1-phosphatidyl-1D-myo-inositol (1-16:0, 2-16:1) [Golgi membrane] | several | - | SAC1 | -
PI 3-P phosphatase (1-16:1, 2-16:1), Golgi membrane (No1) | H2O [Golgi membrane] + 1-phosphatidyl-1D-myo-inositol 3-phosphate (1-16:1, 2-16:1) [Golgi membrane] + 3.3347e-07 prot_P32368 [cytoplasm] => phosphate [Golgi membrane] + 2 H+ [Golgi membrane] + 1-phosphatidyl-1D-myo-inositol (1-16:1, 2-16:1) [Golgi membrane] | several | - | SAC1 | -
phosphatidylinositol 4-kinase (1-16:1, 2-16:1), Golgi membrane (No1) | H+ [Golgi membrane] + ATP [Golgi membrane] + 1-phosphatidyl-1D-myo-inositol (1-16:1, 2-16:1) [Golgi membrane] + 0.00010028 prot_P39104 [cytoplasm] + 0.00010028 prot_Q06389 [cytoplasm] => ADP [Golgi membrane] + 1-phosphatidyl-1D-myo-inositol 4-phosphate (1-16:1, 2-16:1) [Golgi membrane] | several | - | FRQ1 and PIK1 | -
PI 4-P phosphatase (1-16:1, 2-16:1), Golgi membrane (No1) | H2O [Golgi membrane] + 1-phosphatidyl-1D-myo-inositol 4-phosphate (1-16:1, 2-16:1) [Golgi membrane] + 3.3347e-07 prot_P32368 [cytoplasm] => phosphate [Golgi membrane] + 2 H+ [Golgi membrane] + 1-phosphatidyl-1D-myo-inositol (1-16:1, 2-16:1) [Golgi membrane] | several | - | SAC1 | -
PI 3-P phosphatase (1-18:0, 2-16:1), Golgi membrane (No1) | H2O [Golgi membrane] + 1-phosphatidyl-1D-myo-inositol 3-phosphate (1-18:0, 2-16:1) [Golgi membrane] + 3.3347e-07 prot_P32368 [cytoplasm] => phosphate [Golgi membrane] + 2 H+ [Golgi membrane] + 1-phosphatidyl-1D-myo-inositol (1-18:0, 2-16:1) [Golgi membrane] | several | - | SAC1 | -
phosphatidylinositol 4-kinase (1-18:0, 2-16:1), Golgi membrane (No1) | H+ [Golgi membrane] + ATP [Golgi membrane] + 1-phosphatidyl-1D-myo-inositol (1-18:0, 2-16:1) [Golgi membrane] + 0.00010028 prot_P39104 [cytoplasm] + 0.00010028 prot_Q06389 [cytoplasm] => ADP [Golgi membrane] + 1-phosphatidyl-1D-myo-inositol 4-phosphate (1-18:0, 2-16:1) [Golgi membrane] | several | - | FRQ1 and PIK1 | -
PI 4-P phosphatase (1-18:0, 2-16:1), Golgi membrane (No1) | H2O [Golgi membrane] + 1-phosphatidyl-1D-myo-inositol 4-phosphate (1-18:0, 2-16:1) [Golgi membrane] + 3.3347e-07 prot_P32368 [cytoplasm] => phosphate [Golgi membrane] + 2 H+ [Golgi membrane] + 1-phosphatidyl-1D-myo-inositol (1-18:0, 2-16:1) [Golgi membrane] | several | - | SAC1 | -
PI 3-P phosphatase (1-18:1, 2-16:1), Golgi membrane (No1) | H2O [Golgi membrane] + 1-phosphatidyl-1D-myo-inositol 3-phosphate (1-18:1, 2-16:1) [Golgi membrane] + 3.3347e-07 prot_P32368 [cytoplasm] => phosphate [Golgi membrane] + 2 H+ [Golgi membrane] + 1-phosphatidyl-1D-myo-inositol (1-18:1, 2-16:1) [Golgi membrane] | several | - | SAC1 | -
phosphatidylinositol 4-kinase (1-18:1, 2-16:1), Golgi membrane (No1) | H+ [Golgi membrane] + ATP [Golgi membrane] + 1-phosphatidyl-1D-myo-inositol (1-18:1, 2-16:1) [Golgi membrane] + 0.00010028 prot_P39104 [cytoplasm] + 0.00010028 prot_Q06389 [cytoplasm] => ADP [Golgi membrane] + 1-phosphatidyl-1D-myo-inositol 4-phosphate (1-18:1, 2-16:1) [Golgi membrane] | several | - | FRQ1 and PIK1 | -
PI 4-P phosphatase (1-18:1, 2-16:1), Golgi membrane (No1) | H2O [Golgi membrane] + 1-phosphatidyl-1D-myo-inositol 4-phosphate (1-18:1, 2-16:1) [Golgi membrane] + 3.3347e-07 prot_P32368 [cytoplasm] => phosphate [Golgi membrane] + 2 H+ [Golgi membrane] + 1-phosphatidyl-1D-myo-inositol (1-18:1, 2-16:1) [Golgi membrane] | several | - | SAC1 | -
PI 3-P phosphatase (1-16:0, 2-18:1), Golgi membrane (No1) | H2O [Golgi membrane] + 1-phosphatidyl-1D-myo-inositol 3-phosphate (1-16:0, 2-18:1) [Golgi membrane] + 3.3347e-07 prot_P32368 [cytoplasm] => phosphate [Golgi membrane] + 2 H+ [Golgi membrane] + 1-phosphatidyl-1D-myo-inositol (1-16:0, 2-18:1) [Golgi membrane] | several | - | SAC1 | -
phosphatidylinositol 4-kinase (1-16:0, 2-18:1), Golgi membrane (No1) | H+ [Golgi membrane] + ATP [Golgi membrane] + 1-phosphatidyl-1D-myo-inositol (1-16:0, 2-18:1) [Golgi membrane] + 0.00010028 prot_P39104 [cytoplasm] + 0.00010028 prot_Q06389 [cytoplasm] => ADP [Golgi membrane] + 1-phosphatidyl-1D-myo-inositol 4-phosphate (1-16:0, 2-18:1) [Golgi membrane] | several | - | FRQ1 and PIK1 | -
PI 4-P phosphatase (1-16:0, 2-18:1), Golgi membrane (No1) | H2O [Golgi membrane] + 1-phosphatidyl-1D-myo-inositol 4-phosphate (1-16:0, 2-18:1) [Golgi membrane] + 3.3347e-07 prot_P32368 [cytoplasm] => phosphate [Golgi membrane] + 2 H+ [Golgi membrane] + 1-phosphatidyl-1D-myo-inositol (1-16:0, 2-18:1) [Golgi membrane] | several | - | SAC1 | -
PI 3-P phosphatase (1-16:1, 2-18:1), Golgi membrane (No1) | H2O [Golgi membrane] + 1-phosphatidyl-1D-myo-inositol 3-phosphate (1-16:1, 2-18:1) [Golgi membrane] + 3.3347e-07 prot_P32368 [cytoplasm] => phosphate [Golgi membrane] + 2 H+ [Golgi membrane] + 1-phosphatidyl-1D-myo-inositol (1-16:1, 2-18:1) [Golgi membrane] | several | - | SAC1 | -
phosphatidylinositol 4-kinase (1-16:1, 2-18:1), Golgi membrane (No1) | H+ [Golgi membrane] + ATP [Golgi membrane] + 1-phosphatidyl-1D-myo-inositol (1-16:1, 2-18:1) [Golgi membrane] + 0.00010028 prot_P39104 [cytoplasm] + 0.00010028 prot_Q06389 [cytoplasm] => ADP [Golgi membrane] + 1-phosphatidyl-1D-myo-inositol 4-phosphate (1-16:1, 2-18:1) [Golgi membrane] | several | - | FRQ1 and PIK1 | -
PI 4-P phosphatase (1-16:1, 2-18:1), Golgi membrane (No1) | H2O [Golgi membrane] + 1-phosphatidyl-1D-myo-inositol 4-phosphate (1-16:1, 2-18:1) [Golgi membrane] + 3.3347e-07 prot_P32368 [cytoplasm] => phosphate [Golgi membrane] + 2 H+ [Golgi membrane] + 1-phosphatidyl-1D-myo-inositol (1-16:1, 2-18:1) [Golgi membrane] | several | - | SAC1 | -
PI 3-P phosphatase (1-18:0, 2-18:1), Golgi membrane (No1) | H2O [Golgi membrane] + 1-phosphatidyl-1D-myo-inositol 3-phosphate (1-18:0, 2-18:1) [Golgi membrane] + 3.3347e-07 prot_P32368 [cytoplasm] => phosphate [Golgi membrane] + 2 H+ [Golgi membrane] + 1-phosphatidyl-1D-myo-inositol (1-18:0, 2-18:1) [Golgi membrane] | several | - | SAC1 | -
phosphatidylinositol 4-kinase (1-18:0, 2-18:1), Golgi membrane (No1) | H+ [Golgi membrane] + ATP [Golgi membrane] + 1-phosphatidyl-1D-myo-inositol (1-18:0, 2-18:1) [Golgi membrane] + 0.00010028 prot_P39104 [cytoplasm] + 0.00010028 prot_Q06389 [cytoplasm] => ADP [Golgi membrane] + 1-phosphatidyl-1D-myo-inositol 4-phosphate (1-18:0, 2-18:1) [Golgi membrane] | several | - | FRQ1 and PIK1 | -
PI 4-P phosphatase (1-18:0, 2-18:1), Golgi membrane (No1) | H2O [Golgi membrane] + 1-phosphatidyl-1D-myo-inositol 4-phosphate (1-18:0, 2-18:1) [Golgi membrane] + 3.3347e-07 prot_P32368 [cytoplasm] => phosphate [Golgi membrane] + 2 H+ [Golgi membrane] + 1-phosphatidyl-1D-myo-inositol (1-18:0, 2-18:1) [Golgi membrane] | several | - | SAC1 | -
PI 3-P phosphatase (1-18:1, 2-18:1), Golgi membrane (No1) | H2O [Golgi membrane] + 1-phosphatidyl-1D-myo-inositol 3-phosphate (1-18:1, 2-18:1) [Golgi membrane] + 3.3347e-07 prot_P32368 [cytoplasm] => phosphate [Golgi membrane] + 2 H+ [Golgi membrane] + 1-phosphatidyl-1D-myo-inositol (1-18:1, 2-18:1) [Golgi membrane] | several | - | SAC1 | -
phosphatidylinositol 4-kinase (1-18:1, 2-18:1), Golgi membrane (No1) | H+ [Golgi membrane] + ATP [Golgi membrane] + 1-phosphatidyl-1D-myo-inositol (1-18:1, 2-18:1) [Golgi membrane] + 0.00010028 prot_P39104 [cytoplasm] + 0.00010028 prot_Q06389 [cytoplasm] => ADP [Golgi membrane] + 1-phosphatidyl-1D-myo-inositol 4-phosphate (1-18:1, 2-18:1) [Golgi membrane] | several | - | FRQ1 and PIK1 | -
PI 4-P phosphatase (1-18:1, 2-18:1), Golgi membrane (No1) | H2O [Golgi membrane] + 1-phosphatidyl-1D-myo-inositol 4-phosphate (1-18:1, 2-18:1) [Golgi membrane] + 3.3347e-07 prot_P32368 [cytoplasm] => phosphate [Golgi membrane] + 2 H+ [Golgi membrane] + 1-phosphatidyl-1D-myo-inositol (1-18:1, 2-18:1) [Golgi membrane] | several | - | SAC1 | -
PI 3,5-P2 phosphatase (1-16:0, 2-16:1), cell envelope (arm) | H2O + 1-phosphatidyl-1D-myo-inositol 3,5-bisphosphate (1-16:0, 2-16:1) => pmet_r_3176 | cell envelope | - | INP52 or INP53 | -
PI 3,5-P2 phosphatase (1-16:0, 2-16:1), cell envelope (No1) | 2.5253e-05 prot_P50942 [cytoplasm] + pmet_r_3176 [cell envelope] => 2 H+ [cell envelope] + 1-phosphatidyl-1D-myo-inositol 3-phosphate (1-16:0, 2-16:1) [cell envelope] + phosphate [cell envelope] | several | - | INP52 | -
PI 3-P phosphatase (1-16:0, 2-16:1), cell envelope (arm) | H2O + 1-phosphatidyl-1D-myo-inositol 3-phosphate (1-16:0, 2-16:1) => pmet_r_3112 | cell envelope | - | INP52 or INP53 | -
PI 3-P phosphatase (1-16:0, 2-16:1), cell envelope (No1) | pmet_r_3112 [cell envelope] + 2.5253e-05 prot_P50942 [cytoplasm] => 2 H+ [cell envelope] + 1-phosphatidyl-1D-myo-inositol (1-16:0, 2-16:1) [cell envelope] + phosphate [cell envelope] | several | - | INP52 | -
phosphatidylinositol 4-kinase (1-16:0, 2-16:1), cell envelope (arm) | H+ + ATP + 1-phosphatidyl-1D-myo-inositol (1-16:0, 2-16:1) => pmet_r_2820 | cell envelope | - | LSB6 or STT4 | -
phosphatidylinositol 4-kinase (1-16:0, 2-16:1), cell envelope (No1) | pmet_r_2820 [cell envelope] + 0.00010028 prot_P42951 [cytoplasm] => ADP [cell envelope] + 1-phosphatidyl-1D-myo-inositol 4-phosphate (1-16:0, 2-16:1) [cell envelope] | several | - | LSB6 | -
PI 4-P 5-kinase (1-16:0, 2-16:1), cell envelope (No1) | H+ [cell envelope] + ATP [cell envelope] + 1-phosphatidyl-1D-myo-inositol 4-phosphate (1-16:0, 2-16:1) [cell envelope] + 0.00015525 prot_P38994 [cytoplasm] => ADP [cell envelope] + 1-phosphatidyl-1D-myo-inositol 4,5-bisphosphate (1-16:0, 2-16:1) [cell envelope] | several | - | MSS4 | -
PI 4,5-P2 phosphatase (1-16:0, 2-16:1), cell envelope (arm) | 1-phosphatidyl-1D-myo-inositol 4,5-bisphosphate (1-16:0, 2-16:1) + H2O => pmet_r_3192 | cell envelope | - | INP51 or INP52 or INP53 | -
PI 4,5-P2 phosphatase (1-16:0, 2-16:1), cell envelope (No1) | pmet_r_3192 [cell envelope] + 2.5253e-05 prot_P40559 [cytoplasm] => 2 H+ [cell envelope] + 1-phosphatidyl-1D-myo-inositol 4-phosphate (1-16:0, 2-16:1) [cell envelope] + phosphate [cell envelope] | several | - | INP51 | -
PI 4-P phosphatase (1-16:0, 2-16:1), cell envelope (arm) | 1-phosphatidyl-1D-myo-inositol 4-phosphate (1-16:0, 2-16:1) + H2O => pmet_r_3144 | cell envelope | - | INP52 or INP53 | -
PI 4-P phosphatase (1-16:0, 2-16:1), cell envelope (No1) | 2.5253e-05 prot_P50942 [cytoplasm] + pmet_r_3144 [cell envelope] => 2 H+ [cell envelope] + 1-phosphatidyl-1D-myo-inositol (1-16:0, 2-16:1) [cell envelope] + phosphate [cell envelope] | several | - | INP52 | -
PI 4-P phosphatase (1-16:0, 2-16:1), cell envelope (No2) | 2.5253e-05 prot_Q12271 [cytoplasm] + pmet_r_3144 [cell envelope] => 2 H+ [cell envelope] + 1-phosphatidyl-1D-myo-inositol (1-16:0, 2-16:1) [cell envelope] + phosphate [cell envelope] | several | - | INP53 | -
PI 4,5-P2 phosphatase (1-16:0, 2-16:1), cell envelope (No2) | 2.5253e-05 prot_P50942 [cytoplasm] + pmet_r_3192 [cell envelope] => 2 H+ [cell envelope] + 1-phosphatidyl-1D-myo-inositol 4-phosphate (1-16:0, 2-16:1) [cell envelope] + phosphate [cell envelope] | several | - | INP52 | -
PI 4,5-P2 phosphatase (1-16:0, 2-16:1), cell envelope (No3) | 2.5253e-05 prot_Q12271 [cytoplasm] + pmet_r_3192 [cell envelope] => 2 H+ [cell envelope] + 1-phosphatidyl-1D-myo-inositol 4-phosphate (1-16:0, 2-16:1) [cell envelope] + phosphate [cell envelope] | several | - | INP53 | -

Subsystem: Phosphatidylinositol signaling system